Histidine biosynthesis in Candidatus Thiodiazotropha CDECU1

Genome GCF_963455295.1 (Gammaproteobacteria); 10 of 11 orthologous groups present.

- PrsA, Phosphoribosylpyrophosphate synthetase (COG0462; EC 2.7.6.1): R2K28_RS02560 (WP_116444745.1, 317 aa)
- HisG, ATP phosphoribosyltransferase (COG0040; EC 2.4.2.17): R2K28_RS00910 (WP_316367558.1, 215 aa)
- HisI2, Phosphoribosyl-ATP pyrophosphohydrolase (COG0140; EC 3.6.1.31): R2K28_RS05005 (WP_316368273.1, 105 aa)
- HisI1, Phosphoribosyl-AMP cyclohydrolase (COG0139; EC 3.5.4.19): R2K28_RS05000 (WP_316368272.1, 127 aa)
- HisA, Phosphoribosylformimino-5-aminoimidazole carboxamide ribonucleotide (ProFAR) isomerase (COG0106; EC 5.3.1.16): R2K28_RS04990 (WP_316368270.1, 245 aa)
- HisF, Imidazole glycerol-phosphate, synthase subunit (COG0107; EC 4.3.2.10): R2K28_RS04995 (WP_316368271.1, 256 aa)
- HisH, Imidazole glycerol-phosphate synthase, glutamine amidotransferase subunit (COG0118; EC 4.3.2.10): R2K28_RS04985 (WP_316368269.1, 214 aa)
- HisB2, Imidazole glycerol-phosphate dehydratase (COG0131; EC 4.2.1.19): R2K28_RS04980 (WP_116444983.1, 196 aa)
- HisB1/GmhB, Histidinol phosphatase, HAD superfamily (COG0241; EC 3.1.3.15): R2K28_RS20290 (WP_316367346.1, 184 aa)
- HisD, Histidinol dehydrogenase (COG0141; EC 1.1.1.23): R2K28_RS00905 (WP_316367557.1, 436 aa)
Not found in this genome: HIS2 (COG1387)
